Integrated stress response (ISR) signaling pathway - Stenotrophomonas forensis
KEGG pathway sfoe04156
Organism: Stenotrophomonas forensis (Prokaryotes > Bacteria > other Gammaproteobacteria > Stenotrophomonas)
The steps and any description are KEGG's general ones. This genome's genes are matched to them by orthology.
Only part of this genome's gene assignments is listed here.
Class: Cellular Processes > Cell growth and death

## Genes
- dnaK (K5L94_09595): molecular chaperone DnaK [K04043]
- groL (K5L94_19850): chaperonin GroEL [K04077; EC 5.6.1.7]
